L-lysine biosynthesis via DAP pathway in Thermococcus peptonophilus

Class: Amino-acid biosynthesis. Proteins placed by automatic annotation (unreviewed entries).

Sub-pathway: (S)-tetrahydrodipicolinate from L-aspartate
Step 3 of 4: 4-hydroxy-tetrahydrodipicolinate synthase (EC 4.3.3.7). Genes: A0127_02670 (A0A142CTP6)
  L-aspartate 4-semialdehyde + pyruvate = (2S,4S)-4-hydroxy-2,3,4,5-tetrahydrodipicolinate + H2O + H(+) [RHEA:34171]
